Organism: Chlamydomonas reinhardtii
Source: MapMan bin assignment (MapMan 3, JGI v5.5)

Algal (1):
- CHLRE_06g284100v5 (uncharacterized protein)

MapMan bin: transport > ammonium;PS > carbon concentrating mechanism
Parent bin: transport > ammonium;PS
Child terms with annotated genes: transport > ammonium;PS > carbon concentrating mechanism > algal (1)
